# RNA polymerase - Komagataeibacter xylinus
KEGG pathway gxl03020
Organism: Komagataeibacter xylinus (Prokaryotes > Bacteria > Alphaproteobacteria > Komagataeibacter)
Genes are placed on KEGG's reference pathway by orthology. The organism may not use every step.
Class: Genetic Information Processing > Transcription

Genes
* H845_2239: DNA-directed RNA polymerase beta chain [K03043; EC 2.7.7.6]
* H845_2238: DNA-directed RNA polymerase subunit beta' [K03046; EC 2.7.7.6]
* H845_2209: DNA-directed RNA polymerase subunit alpha [K03040; EC 2.7.7.6]
* H845_515: DNA-directed RNA polymerase subunit omega [K03060; EC 2.7.7.6]
